Oxidative phosphorylation in Acaromyces ingoldii

Class: Energy metabolism. Proteins placed by automatic annotation (unreviewed entries).

Other members. Genes: FA10DRAFT_269777 (A0A316YGE9), FA10DRAFT_144520 (A0A316YJP7), FA10DRAFT_264435 (A0A316YYK2)
